N-acetylmuramate degradation in Solimicrobium silvestre

Class: Amino-sugar metabolism. Proteins placed by automatic annotation (unreviewed entries).

Member: N-acetylmuramic acid 6-phosphate etherase (EC 4.2.1.126). Genes: murQ (S2091_0033, A0A2S9H4E5)
  N-acetyl-D-muramate 6-phosphate + H2O = N-acetyl-D-glucosamine 6-phosphate + (R)-lactate [RHEA:26410]
